Target: Adtrp
Organism: Mus musculus (translated from human by orthology)
Evidence: text mining, prediction, high-throughput screens or automatic expansion of pathway diagrams; not curated as such by hand
Identifier: Q8C138
Protein name: Androgen-dependent TFPI-regulating protein

Text-mined or predicted regulation:
1. Transcription factors without a cited paper, each regulates transcription of Adtrp: Batf [ENCODE-distal, ENCODE-proximal, ReMap, DoRothEA confidence D]; Bcl11a, Chd2, Ebf1, Ep300, Mef2a, Mef2c, Nfkb1, Pax5, Rad21, Rxra, Smc3, Sp1, Srf, Tbp, Tcf12, Yy1 [ENCODE-distal]; Cebpa, Ctcf, Egr1, Epas1, Esr1, Ets1, Fos, Foxa1, Gata3, Runx1 [PAZAR, DoRothEA confidence D]; Hnf4a [ARACNe-GTEx, PAZAR, DoRothEA confidence D]; Irf4 [ENCODE-distal, ReMap, DoRothEA confidence D]; Klf4, Nr1h2, Prdm1, Rela [ReMap, DoRothEA confidence D]; Spi1 [ENCODE-distal, PAZAR, DoRothEA confidence D]; Stat1, Tfap2c [JASPAR, PAZAR, DoRothEA confidence C]; Tal1 [HOCOMOCO, PAZAR, DoRothEA confidence C]